Peptidoglycan recycling in Thiogranum longum

Class: Cell wall biogenesis. Proteins placed by automatic annotation (unreviewed entries).

Member: anhydro-N-acetylmuramic acid kinase (EC 2.7.1.170). Genes: anmK (DFR30_2565, A0A4R1HFV4)
  1,6-anhydro-N-acetyl-beta-muramate + ATP + H2O = N-acetyl-D-muramate 6-phosphate + ADP + H(+) [RHEA:24952]
Member: UDP-N-acetylmuramate L-alanyl-gamma-D-glutamyl-meso-2,6-diaminoheptanedioate ligase (EC 6.3.2.45). Genes: mpl (DFR30_2727, A0A4V2PH56)
  UDP-N-acetyl-alpha-D-muramate + L-alanyl-gamma-D-glutamyl-meso-2,6-diaminopimelate + ATP = UDP-N-acetyl-alpha-D-muramoyl-L-alanyl-gamma-D-glutamyl-meso-2,6-diaminopimelate + ADP + phosphate + H(+) [RHEA:29563]
Other members. Genes: nagZ (DFR30_1667, A0A4R1HGE6)
